IMP biosynthesis via salvage pathway in Roseicyclus persicicus

Class: Purine metabolism. Proteins placed by automatic annotation (unreviewed entries).

Sub-pathway: IMP from hypoxanthine
Step 1 of 1: hypoxanthine phosphoribosyltransferase (EC 2.4.2.8). Genes: hpt (HCU73_17655, A0A7X6K108)
  GMP + diphosphate = guanine + 5-phospho-alpha-D-ribose 1-diphosphate [RHEA:25424]
  IMP + diphosphate = hypoxanthine + 5-phospho-alpha-D-ribose 1-diphosphate [RHEA:17973]
